Organism: Tetrabaena socialis. Proteins placed by automatic annotation (unreviewed entries).

Sub-pathway: L-threonine from L-aspartate
Step 1 of 5: aspartate kinase (EC 2.7.2.4); homoserine dehydrogenase (EC 1.1.1.3). Genes: TSOC_004617 (A0A2J8A8G9)
  L-aspartate + ATP = 4-phospho-L-aspartate + ADP [RHEA:23776]
  L-homoserine + NADP(+) = L-aspartate 4-semialdehyde + NADPH + H(+) [RHEA:15761]
Step 3 of 5: homoserine dehydrogenase (EC 1.1.1.3). Genes: TSOC_009303 (A0A2J7ZW99)
  L-homoserine + NADP(+) = L-aspartate 4-semialdehyde + NADPH + H(+) [RHEA:15761]

Pathway: L-threonine biosynthesis (amino-acid biosynthesis) in Tetrabaena socialis.
